Protein homeostasis > autophagy > initiation complex
Medicago truncatula, MapMan bin assignment (PLAZA 5.0)

Identifier: 19.3.1
Parent bin: Protein homeostasis > autophagy
Child terms with annotated genes: Protein homeostasis > autophagy > initiation complex > kinase component ATG1 (3); Protein homeostasis > autophagy > initiation complex > accessory component ATG13 (3); Protein homeostasis > autophagy > initiation complex > multifunctional scaffold component ATG11 (1); Protein homeostasis > autophagy > initiation complex > accessory component ATG101 (1)

Protein homeostasis > autophagy > initiation complex > kinase component ATG1 (3):
- Medtr3g095620
- Medtr4g019410
- Medtr8g024100

Protein homeostasis > autophagy > initiation complex > accessory component ATG13 (3):
- Medtr8g093050
- Medtr3g095570
- Medtr5g068710

Protein homeostasis > autophagy > initiation complex > multifunctional scaffold component ATG11 (1):
- Medtr4g130370

Protein homeostasis > autophagy > initiation complex > accessory component ATG101 (1):
Medtr8g079240
